# Chromatin organisation > DNA methylation > RNA-independent DNA methylation > BRAT1-BRP1 anti-silencing regulator complex

Organism: Ananas comosus
Source: MapMan bin assignment (PLAZA 5.0)

Chromatin organisation > DNA methylation > RNA-independent DNA methylation > BRAT1-BRP1 anti-silencing regulator complex > component BRAT1 (1):
LOC109710928

Chromatin organisation > DNA methylation > RNA-independent DNA methylation > BRAT1-BRP1 anti-silencing regulator complex > component BRP1 (1):
LOC109722147

Identifier: 12.5.2.6
Parent bin: Chromatin organisation > DNA methylation > RNA-independent DNA methylation
Child terms with annotated genes: Chromatin organisation > DNA methylation > RNA-independent DNA methylation > BRAT1-BRP1 anti-silencing regulator complex > component BRAT1 (1); Chromatin organisation > DNA methylation > RNA-independent DNA methylation > BRAT1-BRP1 anti-silencing regulator complex > component BRP1 (1)
